# IFI30
Organism: Homo sapiens
Evidence: text mining, prediction, high-throughput screens or automatic expansion of pathway diagrams; not curated as such by hand
Identifier: P13284
Protein name: Gamma-interferon-inducible lysosomal thiol reductase

Text-mined or predicted regulation:
Transcription factors without a cited paper, each regulates transcription of IFI30: E2F1, FOXA1, GATA3 [PAZAR, DoRothEA confidence D]; EBF1 [ENCODE-proximal]; MYC [RegNetwork, TRED, DoRothEA confidence D]